Oxidative phosphorylation in Methylocystis hirsuta

Class: Energy metabolism. Proteins placed by automatic annotation (unreviewed entries).

Member: cytochrome-c oxidase (EC 7.1.1.9). Genes: ctaD (D1O30_06175, A0A3M9XTI0)
  4 Fe(II)-[cytochrome c] + O2 + 8 H(+)(in) = 4 Fe(III)-[cytochrome c] + 2 H2O + 4 H(+)(out) [RHEA:11436]
